Arthrobacter sp. TMP15

Carbohydrate-active enzymes of this genome, by CAZy family (locus or protein name [GenBank protein]).
Taxonomy ID: 3140789
Lineage: cellular organisms; Bacteria; Bacillati; Actinomycetota; Actinomycetes; Micrococcales; Micrococcaceae; Arthrobacter; unclassified Arthrobacter
Glycoside Hydrolases (GH) in 35 proteins; GlycosylTransferases (GT) in 40 proteins; Polysaccharide Lyases (PL) in 1 proteins; Carbohydrate Esterases (CE) in 3 proteins; Auxiliary Activitys (AA) in 1 proteins; Carbohydrate-Binding Modules (CBM) in 11 proteins

GH1 (1): AAFM46_11610 [XAL13105.1]
GH2 (1): AAFM46_02730 [XAL14453.1]
GH3 (3): AAFM46_03880 (MurQ) [XAL14668.1]; AAFM46_04920 [XAL14857.1]; AAFM46_11845 [XAL13149.1]
GH5 (1): AAFM46_00515 [XAL14064.1]
GH13 (6): AAFM46_02105 (TreS) [XAL14345.1]; AAFM46_09875 (TreY) [XAL12786.1]; AAFM46_13720 [XAL13494.1]; AAFM46_02690 [XAL14446.1]; AAFM46_12545 [XAL13276.1]; AAFM46_02100 [XAL15419.1]
GH15 (1): AAFM46_15480 [XAL13811.1]
GH18+CBM5+CBM5 (1): AAFM46_00970 [XAL14144.1]
GH25 (1): AAFM46_12050 [XAL13185.1]
GH29 (2): AAFM46_03110 [XAL14523.1]; AAFM46_01850 [XAL14301.1]
GH33 (1): AAFM46_00900 [XAL14130.1]
GH35 (1): AAFM46_13295 [XAL13416.1]
GH38 (1): AAFM46_00520 [XAL14065.1]
GH65 (1): AAFM46_06935 [XAL15206.1]
GH76 (1): AAFM46_01560 [XAL14250.1]
GH79 (1): AAFM46_10415 [XAL12887.1]
GH154 (1): AAFM46_03105 [XAL15430.1]
GH184 (3): AAFM46_13000 [XAL13358.1]; AAFM46_16865 [XAL15638.1]; AAFM46_09565 [XAL12725.1]
GHnc (1): AAFM46_04460 (fragment) [XAL14770.1]
GHnc+CBM50 (1): AAFM46_14340 [XAL15556.1]
GT1 (1): AAFM46_07100 [XAL15236.1]
GT2 (7): AAFM46_11540 [XAL15529.1]; AAFM46_11545 [XAL13094.1]; AAFM46_08045 [XAL12440.1]; AAFM46_12005 [XAL13176.1]; AAFM46_04680 [XAL14813.1]; AAFM46_12035 [XAL13182.1]; AAFM46_12095 [XAL15535.1]
GT4 (15): AAFM46_05195 [XAL14908.1]; AAFM46_01055 [XAL14158.1]; AAFM46_12010 [XAL13177.1]; AAFM46_13705 [XAL13491.1]; AAFM46_04555 [XAL14788.1]; AAFM46_07095 [XAL15235.1]; AAFM46_09325 [XAL12683.1]; AAFM46_04560 (fragment) [XAL14789.1]; AAFM46_10550 [XAL12910.1]; AAFM46_08755 [XAL15503.1]; AAFM46_11985 [XAL13172.1]; AAFM46_07865 (GlgA) [XAL15382.1]; AAFM46_16575 [XAL15679.1]; AAFM46_10545 [XAL12909.1]; AAFM46_10475 [XAL12898.1]
GT4+GTnc (1): AAFM46_10520 [XAL12904.1]
GT20 (1): AAFM46_02165 [XAL14351.1]
GT26+GT2+GT2 (1): AAFM46_04585 [XAL14794.1]
GT28 (1): AAFM46_06240 (MurG) [XAL15091.1]
GT35 (1): AAFM46_02095 (GlgP) [XAL14344.1]
GT39 (1): AAFM46_04425 [XAL14765.1]
GT51 (2): AAFM46_01035 [XAL14156.1]; AAFM46_07430 [XAL15300.1]
GT119 (2): AAFM46_00125 [XAL14001.1]; AAFM46_06235 (FtsW) [XAL15090.1]
GTnc (5): AAFM46_16565 [XAL15677.1]; AAFM46_11990 (fragment) [XAL13173.1]; AAFM46_13105 [XAL13379.1]; AAFM46_04360 [XAL15445.1]; AAFM46_10530 [XAL12906.1]
PLnc (1): AAFM46_10515 [XAL12903.1]
CE9 (1): AAFM46_11460 [XAL13078.1]
CE14 (2): AAFM46_13045 (fragment) [XAL13367.1]; AAFM46_04205 (McA) [XAL14725.1]
AA10+CBM5+CBM5 (1): AAFM46_00355 [XAL14034.1]
CBM5+GH18+CBM5 (1): AAFM46_00965 [XAL14143.1]
CBM48+GH13 (4): AAFM46_02110 (GlgB) [XAL14346.1]; AAFM46_02090 (GlgX) [XAL14343.1]; AAFM46_09880 (TreZ) [XAL12787.1]; AAFM46_09870 (GlgX) [XAL12785.1]
CBM50 (2): AAFM46_05630 [XAL14981.1]; AAFM46_12150 [XAL13201.1]
CBM50+CBM50+CBM50+GH23 (1): AAFM46_06160 [XAL15076.1]